# Histidine metabolism - Tropicibacter oceani
KEGG pathway try00340
Organism: Tropicibacter oceani (Prokaryotes > Bacteria > Alphaproteobacteria > Tropicibacter)
Derived from the reference map by orthology, which does not show that the pathway is active here.
Class: Metabolism > Amino acid metabolism

## Histidine biosynthesis, PRPP => histidine (module M00026, partly present)
1. 5-Phospho-alpha-D-ribose 1-diphosphate <=> 1-(5-Phospho-D-ribosyl)-ATP. 1-(5-Phospho-D-ribosyl)-ATP + Diphosphate <=> ATP + 5-Phospho-alpha-D-ribose 1-diphosphate (R01071, EC 2.4.2.17). Catalysed by ATP phosphoribosyltransferase: hisG (QF118_05855); ATP phosphoribosyltransferase regulatory subunit: QF118_05850.
2. 1-(5-Phospho-D-ribosyl)-ATP => Phosphoribosyl-AMP. 1-(5-Phospho-D-ribosyl)-ATP + H2O <=> Phosphoribosyl-AMP + Diphosphate (R04035, EC 3.6.1.31). Catalysed by phosphoribosyl-ATP pyrophosphohydrolase: QF118_09595.
3. Phosphoribosyl-AMP => 5-(5-Phospho-D-ribosylaminoformimino)-1-(5-phosphoribosyl)-imidazole-4-carboxamide. Phosphoribosyl-AMP + H2O <=> 5-(5-Phospho-D-ribosylaminoformimino)-1-(5-phosphoribosyl)-imidazole-4-carboxamide (R04037, EC 3.5.4.19). Catalysed by phosphoribosyl-AMP cyclohydrolase: hisI (QF118_11935).
4. 5-(5-Phospho-D-ribosylaminoformimino)-1-(5-phosphoribosyl)-imidazole-4-carboxamide <=> N-(5'-Phospho-D-1'-ribulosylformimino)-5-amino-1-(5''-phospho-D-ribosyl)-4-imidazolecarboxamide (R04640, EC 5.3.1.16). Catalysed by phosphoribosylformimino-5-aminoimidazole carboxamide ribotide isomerase: hisA (QF118_09610).
5. N-(5'-Phospho-D-1'-ribulosylformimino)-5-amino-1-(5''-phospho-D-ribosyl)-4-imidazolecarboxamide => D-erythro-1-(Imidazol-4-yl)glycerol 3-phosphate. N-(5'-Phospho-D-1'-ribulosylformimino)-5-amino-1-(5''-phospho-D-ribosyl)-4-imidazolecarboxamide + L-Glutamine <=> D-erythro-1-(Imidazol-4-yl)glycerol 3-phosphate + 1-(5'-Phosphoribosyl)-5-amino-4-imidazolecarboxamide + L-Glutamate (R04558, EC 4.3.2.10). Catalysed by imidazole glycerol-phosphate synthase subunit HisF: hisF (QF118_09605); imidazole glycerol-phosphate synthase subunit HisH: hisH (QF118_09630).
6. D-erythro-1-(Imidazol-4-yl)glycerol 3-phosphate => 3-(Imidazol-4-yl)-2-oxopropyl phosphate. D-erythro-1-(Imidazol-4-yl)glycerol 3-phosphate <=> 3-(Imidazol-4-yl)-2-oxopropyl phosphate + H2O (R03457, EC 4.2.1.19). Catalysed by imidazoleglycerol-phosphate dehydratase: hisB (QF118_09635).
7. 3-(Imidazol-4-yl)-2-oxopropyl phosphate <=> L-Histidinol phosphate. L-Histidinol phosphate + 2-Oxoglutarate <=> 3-(Imidazol-4-yl)-2-oxopropyl phosphate + L-Glutamate (R03243, EC 2.6.1.9). Catalysed by histidinol-phosphate aminotransferase: hisC (QF118_01965), QF118_17615.
8. L-Histidinol phosphate => L-Histidinol. Reaction R03013. No gene is listed for this step.
9. L-Histidinol => L-Histidinal. L-Histidinol + NAD+ <=> L-Histidinal + NADH + H+ (R03012, EC 1.1.1.23). Catalysed by histidinol dehydrogenase: hisD (QF118_16025).
10. L-Histidinal => L-Histidine. L-Histidinal + H2O + NAD+ <=> L-Histidine + NADH + H+ (R01163, EC 1.1.1.23). Catalysed by histidinol dehydrogenase: hisD.

## Further reactions
  L-Glutamate + L-Cysteine => gamma-L-Glutamyl-L-cysteine. ATP + L-Glutamate + L-Cysteine <=> ADP + Orthophosphate + gamma-L-Glutamyl-L-cysteine (R00894, EC 6.3.2.2). Catalysed by glutamate---cysteine ligase: QF118_00310.
  Imidazole-4-acetaldehyde => Imidazole-4-acetate. Imidazole-4-acetaldehyde + NAD+ + H2O <=> Imidazole-4-acetate + NADH + H+ (R04065, EC 1.2.1.3). Catalysed by aldehyde dehydrogenase (NAD+): QF118_00245, QF118_02130, QF118_04765.
